MapMan bin: Redox homeostasis > enzymatic reactive oxygen scavenging > superoxide dismutase activities > copper/zinc superoxide dismutase (CSD)
Species: Capsicum annuum
Database: MapMan bin assignment (PLAZA 5.0)
Identifier: 10.2.1.3
Parent bin: Redox homeostasis > enzymatic reactive oxygen scavenging > superoxide dismutase activities

Genes assigned to this bin (4):
CAN.G223.4 CAN.G503.1 CAN.G546.49 CAN.G904.37
